A KEGG organism pathway
Organism: Podarcis muralis (common wall lizard) (Eukaryotes > Animals > Reptiles > Squamata)
Derived from the reference map by orthology, which does not show that the pathway is active here.

## Reaction sequence 1
1. L-Glutamate => gamma-L-Glutamyl-L-cysteine. ATP + L-Glutamate + L-Cysteine <=> ADP + Orthophosphate + gamma-L-Glutamyl-L-cysteine (R00894, EC 6.3.2.2). Catalysed by glutamate---cysteine ligase catalytic subunit: GCLC (114593824); glutamate---cysteine ligase regulatory subunit: GCLM (114598724).
2. gamma-L-Glutamyl-L-cysteine => Glutathione. ATP + gamma-L-Glutamyl-L-cysteine + Glycine <=> ADP + Orthophosphate + Glutathione (R00497, EC 6.3.2.3). Catalysed by glutathione synthase: GSS (114599488).

## Further reactions
- gamma-L-Glutamyl-L-cysteine => L-Cysteine + 5-Oxoproline. gamma-L-Glutamyl-L-cysteine <=> 5-Oxoproline + L-Cysteine (R02743, EC 4.3.2.9). Catalysed by gamma-glutamylcyclotransferase: GGCT (114607207).
- 5-Oxoproline => L-Glutamate. ATP + 5-Oxoproline + 2 H2O <=> ADP + Orthophosphate + L-Glutamate (R00251, EC 3.5.2.9). Catalysed by 5-oxoprolinase (ATP-hydrolysing): OPLAH (114600118).
- NADPH + Glutathione disulfide => NADP+ + Glutathione. 2 Glutathione + NADP+ <=> Glutathione disulfide + NADPH + H+ (R00115, EC 1.8.1.7). Catalysed by glutathione reductase (NADPH): GSR (114588020).
- Glutathione => Glutathione disulfide. Hydrogen peroxide + 2 Glutathione <=> Glutathione disulfide + 2 H2O (R00274, EC 1.11.1.9). Catalysed by glutathione peroxidase: GPX3 (114591361), GPX1 (114591504), GPX7 (114598996), GPX2 (114602305), 114606552, GPX8 (114606622).
- Glutathione => Cys-Gly + L-Glutamate. Glutathione + H2O <=> Cys-Gly + L-Glutamate (R00494, EC 3.4.19.13). Catalysed by gamma-glutamyltranspeptidase / glutathione hydrolase: 114597870, GGT7 (114599521); gamma-glutamyltranspeptidase / glutathione hydrolase / leukotriene-C4 hydrolase: GGT1 (114586743), GGT5 (114586990).
- Cys-Gly => Glycine + L-Cysteine. Cys-Gly + H2O <=> L-Cysteine + Glycine (R00899, EC 3.4.11.1, 3.4.11.2). Catalysed by aminopeptidase N: ANPEP (114584384); cytosol aminopeptidase: LAP3 (114604074).
- Glutathione + L-Amino acid => (5-L-Glutamyl)-L-amino acid + Cys-Gly. Glutathione + L-Amino acid <=> Cys-Gly + (5-L-Glutamyl)-L-amino acid (R01262, EC 2.3.2.2). Catalysed by gamma-glutamyltranspeptidase / glutathione hydrolase: 114597870, GGT7; gamma-glutamyltranspeptidase / glutathione hydrolase / leukotriene-C4 hydrolase: GGT1, GGT5.
- (5-L-Glutamyl)-L-amino acid <=> 5-Oxoproline + L-Amino acid (R03749, EC 4.3.2.9). Catalysed by gamma-glutamylcyclotransferase: GGCT.
- Glutathione => Glutathione disulfide. Insulin + 2 Glutathione <=> Reduced insulin + Glutathione disulfide (R02824, EC 1.8.4.2). Catalysed by protein-disulfide reductase (glutathione): TXNDC12 (114599004).
- Glutathione => Glutathione disulfide. Lipid hydroperoxide + 2 Glutathione <=> Lipid + Glutathione disulfide + 2 H2O (R03167, EC 1.11.1.12). Catalysed by phospholipid-hydroperoxide glutathione peroxidase: GPX4 (114588449).
- RX + Glutathione => R-S-Glutathione. RX + Glutathione <=> Halide + R-S-Glutathione (R03522, EC 2.5.1.18). Catalysed by glutathione S-transferase: 114586761, 114586777, 114586778, 114593322, 114593331, 114593727, 114593728, 114593730, 114593816, 114593817, 114593819, GSTO1 (114597506), 114598611, MGST3 (114598613), 114599169, 114599170, MGST1 (114605450); glutathione S-transferase kappa 1: 114587839, GSTK1 (114587866); glutathione S-transferase P: GSTP1 (114600945); glutathione transferase: LANCL1 (114583488).
- R-S-Glutathione => R-S-Cysteinylglycine + L-Glutamate. R-S-Glutathione + H2O <=> R-S-Cysteinylglycine + L-Glutamate (R03916, EC 2.3.2.2). Catalysed by gamma-glutamyltranspeptidase / glutathione hydrolase: 114597870, GGT7; gamma-glutamyltranspeptidase / glutathione hydrolase / leukotriene-C4 hydrolase: GGT1, GGT5.
- R-S-Cysteinylglycine => S-Substituted L-cysteine + Glycine. R-S-Cysteinylglycine + H2O <=> S-Substituted L-cysteine + Glycine (R04951, EC 3.4.11.1, 3.4.11.2). Catalysed by aminopeptidase N: ANPEP; cytosol aminopeptidase: LAP3.
- S-Substituted L-cysteine + Acetyl-CoA => S-Substituted N-acetyl-L-cysteine. Acetyl-CoA + S-Substituted L-cysteine <=> CoA + S-Substituted N-acetyl-L-cysteine (R04950, EC 2.3.1.80). Catalysed by N-acetyltransferase 8: 114604315, NAT8 (114604606).
- Glutathione => Glutathione disulfide. Protein dithiol + Glutathione disulfide <=> Protein disulfide + 2 Glutathione (R03915, EC 1.8.4.2). Catalysed by protein-disulfide reductase (glutathione): TXNDC12.
- Glutathione <=> Cys-Gly + 5-Oxoproline (R11861, EC 4.3.2.7). Catalysed by glutathione-specific gamma-glutamylcyclotransferase: CHAC2 (114594865), CHAC1 (114605325).
- Glutathione => Glutathione disulfide. 2 Glutathione + ROOH <=> Glutathione disulfide + H2O + ROH (R12578, EC 1.11.1.27). Catalysed by peroxiredoxin 6: PRDX6 (114598534).
- Spermidine => Spermine. S-Adenosylmethioninamine + Spermidine <=> 5'-Methylthioadenosine + Spermine (R02869, EC 2.5.1.22). Catalysed by spermine synthase: SMS (114596224).
- Tryparedoxin => Tryparedoxin disulfide. 2'-Deoxyribonucleoside diphosphate + Tryparedoxin disulfide + H2O <=> Ribonucleoside diphosphate + Tryparedoxin (R08363, EC 1.17.4.1). Catalysed by ribonucleoside-diphosphate reductase subunit M1: RRM1 (114595152); ribonucleoside-diphosphate reductase subunit M2: RRM2 (114593788), RRM2B (114600354).
- Trypanothione => Trypanothione disulfide. 2'-Deoxyribonucleoside diphosphate + Trypanothione disulfide + H2O <=> Ribonucleoside diphosphate + Trypanothione (R08364, EC 1.17.4.1). Catalysed by ribonucleoside-diphosphate reductase subunit M1: RRM1; ribonucleoside-diphosphate reductase subunit M2: RRM2, RRM2B.
- NADP+ => NADPH. Isocitrate + NADP+ <=> 2-Oxoglutarate + CO2 + NADPH + H+ (R00267, EC 1.1.1.42). Catalysed by isocitrate dehydrogenase: IDH1 (114581923), IDH2 (114584386).
- NADP+ => NADPH. 6-Phospho-D-gluconate + NADP+ <=> D-Ribulose 5-phosphate + CO2 + NADPH + H+ (R01528, EC 1.1.1.44). Catalysed by 6-phosphogluconate dehydrogenase: PGD (114602461).
- NADP+ => NADPH. beta-D-Glucose 6-phosphate + NADP+ <=> D-Glucono-1,5-lactone 6-phosphate + NADPH + H+ (R02736, EC 1.1.1.363, 1.1.1.49). Catalysed by glucose-6-phosphate 1-dehydrogenase: G6PD (114587310).
- L-Ornithine => Putrescine. L-Ornithine <=> Putrescine + CO2 (R00670, EC 4.1.1.17). Catalysed by ornithine decarboxylase: ODC1 (114593789).
- Putrescine => Spermidine. S-Adenosylmethioninamine + Putrescine <=> 5'-Methylthioadenosine + Spermidine (R01920, EC 2.5.1.16). Catalysed by spermidine synthase: SRM (114602442).
- Cadaverine => Aminopropylcadaverine. S-Adenosylmethioninamine + Cadaverine <=> 5'-Methylthioadenosine + Aminopropylcadaverine (R08359, EC 2.5.1.16). Catalysed by spermidine synthase: SRM.

This pathway is Glutathione metabolism - Podarcis muralis (common wall lizard).
KEGG pathway pmua00480
Class: Metabolism > Metabolism of other amino acids

## Modules complete in this genome
- Glutathione biosynthesis, glutamate => glutathione (M00118)
